A KEGG organism pathway
Organism: Oceanotoga sp. DSM 15011 (Prokaryotes > Bacteria > Thermotogota > Oceanotoga)
Projected from a reference pathway through KEGG orthologs, so not all of it need apply to this organism.
Only part of this genome's gene assignments is listed here.

Reaction sequence 1:
(1) UMP <=> UDP. ATP + UMP <=> ADP + UDP (R00158, EC 2.7.4.22). Catalysed by uridylate kinase: pyrH (OF820_13085).
(2) UDP <=> UTP. ATP + UDP <=> ADP + UTP (R00156, EC 2.7.4.6). Catalysed by nucleoside-diphosphate kinase: ndk (OF820_00220).
(3) UTP => CTP. ATP + UTP + Ammonia <=> ADP + Orthophosphate + CTP (R00571, EC 6.3.4.2). Catalysed by CTP synthase: OF820_05335. Alternatively: ATP + UTP + L-Glutamine + H2O <=> ADP + Orthophosphate + CTP + L-Glutamate (R00573, EC 6.3.4.2). Catalysed by CTP synthase: OF820_05335.
(4) CTP <=> CDP. ATP + CDP <=> ADP + CTP (R00570, EC 2.7.4.6). Catalysed by nucleoside-diphosphate kinase: ndk.

Reaction sequence 2 (genes listed for only part of it):
(1) UDP => dUDP. dUDP + Thioredoxin disulfide + H2O <=> Thioredoxin + UDP (R02018, EC 1.17.4.1). Catalysed by ribonucleoside-diphosphate reductase alpha chain: OF820_01250.
(2) dUDP <=> dUTP. ATP + dUDP <=> ADP + dUTP (R02331, EC 2.7.4.6). Catalysed by nucleoside-diphosphate kinase: ndk.
(3) dUTP => dUMP. Reaction R02100.
(4) dUMP => dTMP. 5,10-Methylenetetrahydrofolate + dUMP + NADPH + H+ <=> Tetrahydrofolate + dTMP + NADP+ (R06613, EC 2.1.1.148). Catalysed by thymidylate synthase (FAD): thyX (OF820_13140).
(5) dTMP => dTDP. ATP + dTMP <=> ADP + dTDP (R02094, EC 2.7.4.9). Catalysed by dTMP kinase: OF820_03025.
(6) dTDP <=> dTTP. ATP + dTDP <=> ADP + dTTP (R02093, EC 2.7.4.6). Catalysed by nucleoside-diphosphate kinase: ndk.

Reaction sequence 3:
(1) ADP => dADP. dADP + Thioredoxin disulfide + H2O <=> Thioredoxin + ADP (R02017, EC 1.17.4.1). Catalysed by ribonucleoside-diphosphate reductase alpha chain: OF820_01250.
(2) dADP => dATP. ATP + dADP <=> ADP + dATP (R01137, EC 2.7.4.6). Catalysed by nucleoside-diphosphate kinase: ndk.
(3) New starting compound: GDP => dGDP. dGDP + Thioredoxin disulfide + H2O <=> GDP + Thioredoxin (R02019, EC 1.17.4.1). Catalysed by ribonucleoside-diphosphate reductase alpha chain: OF820_01250.
(4) dGDP => dGTP. ATP + dGDP <=> ADP + dGTP (R01857, EC 2.7.4.6). Catalysed by nucleoside-diphosphate kinase: ndk.
(5) New starting compound: CDP => dCDP. dCDP + Thioredoxin disulfide + H2O <=> Thioredoxin + CDP (R02024, EC 1.17.4.1). Catalysed by ribonucleoside-diphosphate reductase alpha chain: OF820_01250.
(6) dCDP <=> dCTP. ATP + dCDP <=> ADP + dCTP (R02326, EC 2.7.4.6). Catalysed by nucleoside-diphosphate kinase: ndk.
(7) New starting compound: UDP => dUDP. Reaction R02018 (OF820_01250), as in step 1 of reaction sequence 2.
(8) dUDP <=> dUTP. Reaction R02331 (ndk), as in step 2 of reaction sequence 2.

Further reactions:
- Carbamoyl phosphate => N-Carbamoyl-L-aspartate. Carbamoyl phosphate + L-Aspartate <=> Orthophosphate + N-Carbamoyl-L-aspartate (R01397, EC 2.1.3.2). Catalysed by aspartate carbamoyltransferase catalytic subunit: OF820_08185.
- N-Carbamoyl-L-aspartate <=> (S)-Dihydroorotate. (S)-Dihydroorotate + H2O <=> N-Carbamoyl-L-aspartate (R01993, EC 3.5.2.3). Catalysed by dihydroorotase: OF820_08180.
- Orotate + 5-Phospho-alpha-D-ribose 1-diphosphate <=> Orotidine 5'-phosphate. Orotidine 5'-phosphate + Diphosphate <=> Orotate + 5-Phospho-alpha-D-ribose 1-diphosphate (R01870, EC 2.4.2.10). Catalysed by orotate phosphoribosyltransferase: pyrE (OF820_08160).
- Orotidine 5'-phosphate => UMP. Orotidine 5'-phosphate <=> UMP + CO2 (R00965, EC 4.1.1.23). Catalysed by orotidine-5'-phosphate decarboxylase: pyrF (OF820_08165).
- Uracil => UMP. UMP + Diphosphate <=> Uracil + 5-Phospho-alpha-D-ribose 1-diphosphate (R00966, EC 2.4.2.9). Catalysed by uracil phosphoribosyltransferase: upp (OF820_04430); pyrimidine operon attenuation protein / uracil phosphoribosyltransferase: pyrR (OF820_01270).
- UMP => Uridine. UMP + H2O <=> Uridine + Orthophosphate (R00963, EC 3.1.3.5). Catalysed by 5'/3'-nucleotidase: surE (OF820_03585); 5'-nucleotidase / UDP-sugar diphosphatase: OF820_03845.
- Uridine => UMP. ATP + Uridine <=> ADP + UMP (R00964, EC 2.7.1.48). Catalysed by uridine kinase: OF820_11570.
- Uracil <=> Pseudouridine 5'-phosphate. Uracil + D-Ribose 5-phosphate <=> Pseudouridine 5'-phosphate + H2O (R01055, EC 4.2.1.70). Catalysed by pseudouridylate synthase: OF820_02315.
- Uridine => UMP. UTP + Uridine <=> UDP + UMP (R00967). Catalysed by uridine kinase: OF820_11570.
- Uridine => UMP. GTP + Uridine <=> GDP + UMP (R00968, EC 2.7.1.48). Catalysed by uridine kinase: OF820_11570.
- Uridine => UMP. ITP + Uridine <=> IDP + UMP (R00970). Catalysed by uridine kinase: OF820_11570.
- Uridine <=> Uracil. Uridine + Orthophosphate <=> Uracil + alpha-D-Ribose 1-phosphate (R01876, EC 2.4.2.2). Catalysed by pyrimidine-nucleoside phosphorylase: OF820_00175.
- Uridine => UMP. dGTP + Uridine <=> dGDP + UMP (R01880). Catalysed by uridine kinase: OF820_11570.
- Uridine => UMP. dTTP + Uridine <=> dTDP + UMP (R02097). Catalysed by uridine kinase: OF820_11570.
- Uridine => UMP. dCTP + Uridine <=> dCDP + UMP (R02327). Catalysed by uridine kinase: OF820_11570.
- Uridine => UMP. dUTP + Uridine <=> dUDP + UMP (R02332). Catalysed by uridine kinase: OF820_11570.
- dUMP => dUDP. ATP + dUMP <=> ADP + dUDP (R02098, EC 2.7.4.9). Catalysed by dTMP kinase: OF820_03025.
- dUMP => Deoxyuridine. dUMP + H2O <=> Deoxyuridine + Orthophosphate (R02102, EC 3.1.3.5). Catalysed by 5'/3'-nucleotidase: surE; 5'-nucleotidase / UDP-sugar diphosphatase: OF820_03845.
- Deoxyuridine => dUMP. ATP + Deoxyuridine <=> ADP + dUMP (R02099, EC 2.7.1.21). Catalysed by thymidine kinase: OF820_08550.
- Deoxyuridine <=> Uracil. Deoxyuridine + Orthophosphate <=> Uracil + 2-Deoxy-D-ribose 1-phosphate (R02484, EC 2.4.2.2). Catalysed by pyrimidine-nucleoside phosphorylase: OF820_00175.
- dTMP => Thymidine. dTMP + H2O <=> Thymidine + Orthophosphate (R01569, EC 3.1.3.5). Catalysed by 5'/3'-nucleotidase: surE; 5'-nucleotidase / UDP-sugar diphosphatase: OF820_03845.
- Thymidine => dTMP. ATP + Thymidine <=> ADP + dTMP (R01567, EC 2.7.1.21). Catalysed by thymidine kinase: OF820_08550.
- Thymidine <=> Thymine + 2-Deoxy-D-ribose 1-phosphate. Thymidine + Orthophosphate <=> Thymine + 2-Deoxy-D-ribose 1-phosphate (R01570, EC 2.4.2.2). Catalysed by pyrimidine-nucleoside phosphorylase: OF820_00175.
- UTP => dUTP. UTP + Formate <=> dUTP + CO2 + H2O (R11635, EC 1.1.98.6). Catalysed by ribonucleoside-triphosphate reductase (formate): OF820_07250.
- Cytosine <=> Cytidine. Cytidine + Orthophosphate <=> Cytosine + alpha-D-Ribose 1-phosphate (R02296, EC 2.4.2.2). Catalysed by pyrimidine-nucleoside phosphorylase: OF820_00175.
- Cytidine => CMP. ATP + Cytidine <=> ADP + CMP (R00513, EC 2.7.1.48). Catalysed by uridine kinase: OF820_11570.
- CMP => Cytidine. CMP + H2O <=> Cytidine + Orthophosphate (R00511, EC 3.1.3.5). Catalysed by 5'/3'-nucleotidase: surE; 5'-nucleotidase / UDP-sugar diphosphatase: OF820_03845.
- Cytidine => CMP. UTP + Cytidine <=> UDP + CMP (R00516). Catalysed by uridine kinase: OF820_11570.
- CMP <=> CDP. ATP + CMP <=> ADP + CDP (R00512, EC 2.7.4.25). Catalysed by CMP/dCMP kinase: cmk (OF820_07325).
- dCMP => dUMP. dCMP + H2O <=> dUMP + Ammonia (R01663, EC 3.5.4.12). Catalysed by dCMP deaminase: OF820_00705.
- dCMP => Deoxycytidine. dCMP + H2O <=> Deoxycytidine + Orthophosphate (R01664, EC 3.1.3.5). Catalysed by 5'/3'-nucleotidase: surE; 5'-nucleotidase / UDP-sugar diphosphatase: OF820_03845.
- Deoxycytidine => dCMP. ATP + Deoxycytidine <=> ADP + dCMP (R01666, EC 2.7.1.74). Catalysed by deoxyadenosine/deoxycytidine kinase: OF820_05105.
- dCMP <=> dCDP. ATP + dCMP <=> ADP + dCDP (R01665, EC 2.7.4.25). Catalysed by CMP/dCMP kinase: cmk.
- 2'-Deoxy-5-hydroxymethylcytidine-5'-diphosphate => 2'-Deoxy-5-hydroxymethylcytidine-5'-triphosphate. 2'-Deoxy-5-hydroxymethylcytidine-5'-diphosphate + ATP <=> 2'-Deoxy-5-hydroxymethylcytidine-5'-triphosphate + ADP (R00139, EC 2.7.4.6). Catalysed by nucleoside-diphosphate kinase: ndk.
- Deoxycytidine => Deoxyuridine. Deoxycytidine + H2O <=> Deoxyuridine + Ammonia (R02485, EC 3.5.4.5). Catalysed by cytidine deaminase: OF820_05175.
- Cytidine => CMP. GTP + Cytidine <=> GDP + CMP (R00517, EC 2.7.1.48). Catalysed by uridine kinase: OF820_11570.
- Cytidine => CMP. dATP + Cytidine <=> dADP + CMP (R01548). Catalysed by uridine kinase: OF820_11570.
- Cytidine => Uridine. Cytidine + H2O <=> Uridine + Ammonia (R01878, EC 3.5.4.5). Catalysed by cytidine deaminase: OF820_05175.
- Cytidine => CMP. dGTP + Cytidine <=> dGDP + CMP (R02091). Catalysed by uridine kinase: OF820_11570.
- Cytidine => CMP. dCTP + Cytidine <=> dCDP + CMP (R02371). Catalysed by uridine kinase: OF820_11570.
- Cytidine => CMP. dUTP + Cytidine <=> dUDP + CMP (R02372). Catalysed by uridine kinase: OF820_11570.
- CTP => dCTP. CTP + Formate <=> dCTP + CO2 + H2O (R11636, EC 1.1.98.6). Catalysed by ribonucleoside-triphosphate reductase (formate): OF820_07250.
- 3'-UMP => Uridine. 3'-UMP + H2O <=> Uridine + Orthophosphate (R01877, EC 3.1.3.6). Catalysed by 5'/3'-nucleotidase: surE.
- 3'-CMP => Cytidine. 3'-CMP + H2O <=> Cytidine + Orthophosphate (R02370, EC 3.1.3.6). Catalysed by 5'/3'-nucleotidase: surE.

This pathway is Pyrimidine metabolism - Oceanotoga sp. DSM 15011.
KEGG pathway ocs00240
Class: Metabolism > Nucleotide metabolism

Modules complete in this genome:
- Pyrimidine ribonucleotide biosynthesis, UMP => UDP/UTP,CDP/CTP (M00052)
